Organism: Legionella oakridgensis ATCC 33761 = DSM 21215. Proteins placed by automatic annotation (unreviewed entries).

Other members. Genes: Loa_01719 (W0BF35)

Pathway: GMP biosynthesis (purine metabolism) in Legionella oakridgensis ATCC 33761 = DSM 21215.
